Organism: Glycine max
Source: MapMan bin assignment (PLAZA 5.0)

Genes assigned to this bin (2):
- LOC100788019 (DNA mismatch repair protein MLH3)
- LOC100780255 (DNA mismatch repair protein MLH3)

MapMan bin: Cell cycle organisation > mitosis and meiosis > meiotic recombination > meiotic crossover > class I interference-sensitive crossover pathway > double Holliday junction resolving protein (MLH3)
Identifier: 13.3.5.5.1.6
Parent bin: Cell cycle organisation > mitosis and meiosis > meiotic recombination > meiotic crossover > class I interference-sensitive crossover pathway
